MapMan bin: Protein homeostasis > ubiquitin-proteasome system > N-degron pathways > Arg/N-degron pathway > N-terminal modification > Nt-asparagine amidase (NTAN)
Species: Glycine max
Database: MapMan bin assignment (MapMan store resource 533)
Identifier: 19.2.1.2.1.4
Parent bin: Protein homeostasis > ubiquitin-proteasome system > N-degron pathways > Arg/N-degron pathway > N-terminal modification

Genes assigned to this bin (1):
- LOC100806375 (protein N-terminal asparagine amidohydrolase)
